# Valine, leucine and isoleucine degradation - Octadecabacter antarcticus
KEGG pathway oat00280
Organism: Octadecabacter antarcticus (Prokaryotes > Bacteria > Alphaproteobacteria > Octadecabacter)
Genes are placed on KEGG's reference pathway by orthology. The organism may not use every step.
Class: Metabolism > Amino acid metabolism

[Propanoyl-CoA metabolism, propanoyl-CoA => succinyl-CoA (module M00741, complete in this genome)]
Step 1: Propanoyl-CoA => (S)-Methylmalonyl-CoA. ATP + Propanoyl-CoA + HCO3- <=> ADP + Orthophosphate + (S)-Methylmalonyl-CoA (R01859, EC 6.4.1.3). Catalysed by propionyl-CoA carboxylase alpha subunit: accC1 (OAN307_c11470); propionyl-CoA carboxylase beta subunit: OAN307_c11430.
Step 2: (S)-Methylmalonyl-CoA <=> (R)-Methylmalonyl-CoA. (R)-Methylmalonyl-CoA <=> (S)-Methylmalonyl-CoA (R02765, EC 5.1.99.1). Catalysed by methylmalonyl-CoA/ethylmalonyl-CoA epimerase: OAN307_c10010.
Step 3: (R)-Methylmalonyl-CoA <=> Succinyl-CoA (R00833, EC 5.4.99.2). Catalysed by methylmalonyl-CoA mutase: mutB1 (OAN307_c11500).

[Leucine degradation, leucine => acetoacetate + acetyl-CoA (module M00036, partly present)]
Step 1: L-Leucine <=> 4-Methyl-2-oxopentanoate. L-Leucine + 2-Oxoglutarate <=> 4-Methyl-2-oxopentanoate + L-Glutamate (R01090, EC 2.6.1.42). Catalysed by branched-chain amino acid aminotransferase: ilvE (OAN307_c45700).
Step 2: 4-Methyl-2-oxopentanoate + Enzyme N6-(lipoyl)lysine => [Dihydrolipoyllysine-residue (2-methylpropanoyl)transferase] S-(3-methylbutanoyl)dihydrolipoyllysine. Reaction R07601 then R07602. No gene is listed for this step.
Step 3: [Dihydrolipoyllysine-residue (2-methylpropanoyl)transferase] S-(3-methylbutanoyl)dihydrolipoyllysine => 3-Methylbutanoyl-CoA + Enzyme N6-(dihydrolipoyl)lysine. Reaction R04097. No gene is listed for this step.
Step 4: Enzyme N6-(dihydrolipoyl)lysine => Enzyme N6-(lipoyl)lysine. Enzyme N6-(dihydrolipoyl)lysine + NAD+ <=> Enzyme N6-(lipoyl)lysine + NADH + H+ (R07618, EC 1.8.1.4). Catalysed by dihydrolipoyl dehydrogenase: lpd1 (OAN307_c28590), lpd2 (OAN307_c41630).
Step 5: From the product of step 3: 3-Methylbutanoyl-CoA => 3-Methylcrotonyl-CoA. 3-Methylbutanoyl-CoA + FAD <=> 3-Methylcrotonyl-CoA + FADH2 (R04095, EC 1.3.8.4, 1.3.8.7). Catalysed by acyl-CoA dehydrogenase: OAN307_c01270; isovaleryl-CoA dehydrogenase: OAN307_c20850.
Step 6: 3-Methylcrotonyl-CoA => 3-Methylglutaconyl-CoA. ATP + 3-Methylcrotonyl-CoA + HCO3- <=> ADP + Orthophosphate + 3-Methylglutaconyl-CoA (R04138, EC 6.4.1.4). Catalysed by 3-methylcrotonyl-CoA carboxylase alpha subunit: mccA (OAN307_c20920); 3-methylcrotonyl-CoA carboxylase beta subunit: mccB (OAN307_c20900).
Step 7: 3-Methylglutaconyl-CoA <=> (S)-3-Hydroxy-3-methylglutaryl-CoA. (S)-3-Hydroxy-3-methylglutaryl-CoA <=> 3-Methylglutaconyl-CoA + H2O (R02085, EC 4.2.1.18). Catalysed by methylglutaconyl-CoA hydratase: OAN307_c20940.
Step 8: (S)-3-Hydroxy-3-methylglutaryl-CoA => Acetoacetate. (S)-3-Hydroxy-3-methylglutaryl-CoA <=> Acetyl-CoA + Acetoacetate (R01360, EC 4.1.3.4). Catalysed by hydroxymethylglutaryl-CoA lyase: mvaB (OAN307_c20930).

[Further reactions]
  (S)-2-Methylbutanoyl-CoA => 2-Methylbut-2-enoyl-CoA. (S)-2-Methylbutanoyl-CoA + Acceptor <=> 2-Methylbut-2-enoyl-CoA + Reduced acceptor (R03172, EC 1.3.8.7). Catalysed by acyl-CoA dehydrogenase: OAN307_c01270.
  2-Methylbut-2-enoyl-CoA => (2S,3S)-3-Hydroxy-2-methylbutanoyl-CoA. (2S,3S)-3-Hydroxy-2-methylbutanoyl-CoA <=> 2-Methylbut-2-enoyl-CoA + H2O (R04204, EC 4.2.1.17). Catalysed by 3-hydroxyacyl-CoA dehydrogenase / enoyl-CoA hydratase / 3-hydroxybutyryl-CoA epimerase: fadJ (OAN307_c36930).
  (2S,3S)-3-Hydroxy-2-methylbutanoyl-CoA <=> 2-Methylacetoacetyl-CoA. (2S,3S)-3-Hydroxy-2-methylbutanoyl-CoA + NAD+ <=> 2-Methylacetoacetyl-CoA + NADH + H+ (R04203, EC 1.1.1.35). Catalysed by 3-hydroxyacyl-CoA dehydrogenase / enoyl-CoA hydratase / 3-hydroxybutyryl-CoA epimerase: fadJ.
  Acetyl-CoA <=> Acetoacetyl-CoA. 2 Acetyl-CoA <=> CoA + Acetoacetyl-CoA (R00238, EC 2.3.1.9). Catalysed by acetyl-CoA C-acetyltransferase: phaA1 (OAN307_c01600), OAN307_c07960, fadA (OAN307_c36920), phaA2 (OAN307_c47790), thlA (OAN307_c33950).
  2-Methylpropanoyl-CoA => 2-Methylprop-2-enoyl-CoA. 2-Methylpropanoyl-CoA + Acceptor <=> 2-Methylprop-2-enoyl-CoA + Reduced acceptor (R02661, EC 1.3.8.7). Catalysed by acyl-CoA dehydrogenase: OAN307_c01270.
  2-Methylprop-2-enoyl-CoA => (S)-3-Hydroxyisobutyryl-CoA. 2-Methylprop-2-enoyl-CoA + H2O <=> (S)-3-Hydroxyisobutyryl-CoA (R04224, EC 4.2.1.17). Catalysed by 3-hydroxyacyl-CoA dehydrogenase / enoyl-CoA hydratase / 3-hydroxybutyryl-CoA epimerase: fadJ.
  (S)-3-Hydroxyisobutyrate <=> (S)-Methylmalonate semialdehyde. (S)-3-Hydroxyisobutyrate + NAD+ <=> (S)-Methylmalonate semialdehyde + NADH + H+ (R05066, EC 1.1.1.31). Catalysed by 3-hydroxyisobutyrate dehydrogenase: OAN307_c24960, OAN307_c28560.
  (S)-Methylmalonate semialdehyde => Methylmalonate. (S)-Methylmalonate semialdehyde + NAD+ + H2O <=> Methylmalonate + NADH + H+ (R03869, EC 1.2.1.3). Catalysed by aldehyde dehydrogenase (NAD+): OAN307_c09540, OAN307_c06940, OAN307_c20630, puuC (OAN307_c38320).
  Methylmalonate => (R)-Methylmalonyl-CoA. Methylmalonate + CoA + ATP <=> (R)-Methylmalonyl-CoA + AMP + Diphosphate (R03383, EC 6.2.1.-). Catalysed by malonyl-CoA/methylmalonyl-CoA synthetase: OAN307_c32090, fadD (OAN307_63p00290).
  3-Methylcrotonyl-CoA <=> 3-Hydroxyisovaleryl-CoA. 3-Hydroxyisovaleryl-CoA <=> 3-Methylcrotonyl-CoA + H2O (R04137, EC 4.2.1.17). Catalysed by 3-hydroxyacyl-CoA dehydrogenase / enoyl-CoA hydratase / 3-hydroxybutyryl-CoA epimerase: fadJ.
  Acetoacetate <=> Acetoacetyl-CoA. Succinyl-CoA + Acetoacetate <=> Succinate + Acetoacetyl-CoA (R00410, EC 2.8.3.5). Catalysed by 3-oxoacid CoA-transferase subunit A: OAN307_c38620; 3-oxoacid CoA-transferase subunit B: atoA (OAN307_c38630).
  L-Valine <=> 3-Methyl-2-oxobutanoic acid. L-Valine + 2-Oxoglutarate <=> 3-Methyl-2-oxobutanoic acid + L-Glutamate (R01214, EC 2.6.1.42). Catalysed by branched-chain amino acid aminotransferase: ilvE.
  2-Methyl-3-oxopropanoate => Propanoyl-CoA. 2-Methyl-3-oxopropanoate + CoA + NAD+ <=> Propanoyl-CoA + CO2 + NADH + H+ (R00922, EC 1.2.1.27). Catalysed by malonate-semialdehyde dehydrogenase (acetylating) / methylmalonate-semialdehyde dehydrogenase: mmsA (OAN307_c28490).
  L-Isoleucine <=> (S)-3-Methyl-2-oxopentanoic acid. L-Isoleucine + 2-Oxoglutarate <=> (S)-3-Methyl-2-oxopentanoic acid + L-Glutamate (R02199, EC 2.6.1.42). Catalysed by branched-chain amino acid aminotransferase: ilvE.
  L-3-Aminoisobutanoate <=> (S)-Methylmalonate semialdehyde. L-Alanine + (S)-Methylmalonate semialdehyde <=> Pyruvate + L-3-Aminoisobutanoate (R04187, EC 2.6.1.18). Catalysed by beta-alanine--pyruvate transaminase: OAN307_c05480.

[Modules complete in this genome]
  Propanoyl-CoA metabolism, propanoyl-CoA => succinyl-CoA (M00741)
